One subsystem of Gut microbiome atlas model msp_0528, a genome-scale metabolic model of unclassified Parabacteroides (metagenomic species pangenome msp_0528): 16 reactions.
The model file names no subsystems; reactions are grouped by the subsystem or pathway that their identifiers have in BiGG, VMH, KEGG or MetaCyc, so a group may be only a fragment of its pathway.

1. Hexosaminidase, EC 3.2.1.52
   H2O + Chitobiose → 2 N-Acetyl-D-glucosamine  (cytosol)

2. ATP:N-acetyl-D-glucosamine 6-phosphotransferase, EC 2.7.1.59
   ATP + N-Acetyl-D-glucosamine → ADP + N-Acetyl-D-glucosamine 6-phosphate  (cytosol)

3. N-Acetyl-D-glucosamine-6-phosphate amidohydrolase, EC 3.5.1.25
   H2O + N-Acetyl-D-glucosamine 6-phosphate → Acetate + D-Glucosamine phosphate  (cytosol)

4. D-Glucosamine-6-phosphate ketol-isomerase(deaminating), EC 3.5.99.6
   H2O + D-Glucosamine phosphate ⇌ NH3 + D-fructose-6-phosphate  (cytosol)

5. D-Glucosamine 1-phosphate 1,6-phosphomutase, EC 5.4.2.10, 5.4.2.2
   D-Glucosamine1-phosphate ⇌ D-Glucosamine phosphate  (cytosol)

6. N-Acyl-D-glucosamine 2-epimerase, EC 5.1.3.8
   N-Acetyl-D-glucosamine ⇌ N-Acetyl-D-mannosamine  (cytosol)

7. N-Acetylneuraminate pyruvate-lyase, EC 4.1.3.3
   Neu5Ac ⇌ Pyruvate + N-Acetyl-D-mannosamine  (cytosol)

8. Acetyl-CoA:D-glucosamine-1-phosphate N-acetyltransferase, EC 2.3.1.157, 2.3.1.4
   Acetyl-CoA + D-Glucosamine1-phosphate → CoA + H+ + N-Acetyl-D-glucosamine1-phosphate  (cytosol)

9. UTP:N-acetyl-alpha-D-glucosamine-1-phosphate uridylyltransferase, EC 2.7.7.23
   UTP + N-Acetyl-D-glucosamine1-phosphate ⇌ PPi + UDP-N-acetylglucosamine  (cytosol)

10. Phosphoenolpyruvate:UDP-N-acetyl-D-glucosamine, EC 2.5.1.7
   UDP-N-acetylglucosamine + Phosphoenolpyruvate ⇌ Phosphate + H+ + UDP-N-acetylglucosamine enolpyruvate  (cytosol)

11. UDP-N-acetylmuramate:NADP+ oxidoreductase, EC 1.1.1.158
   NADH + H+ + UDP-N-acetylglucosamine enolpyruvate → NAD + UDP-MurNAc  (cytosol)

12. UDP-N-acetylmuramate:NADP+ oxidoreductase, EC 1.1.1.158
   NADPH + H+ + UDP-N-acetylglucosamine enolpyruvate → NADP + UDP-MurNAc  (cytosol)

13. rxn04703, EC 1.1.1.-
   H2O + 2 NAD + UDP-N-acetyl-D-galactosamine → 2 NADH + 3 H+ + UDP-N-acetyl-D-galactosaminuronic acid  (cytosol)

14. rxn07474, EC 2.6.1.-
   2-Oxoglutarate + UDP-L-Ara4N → L-Glutamate + UDP-L-Ara4O  (cytosol)

15. rxn07476, EC 2.7.8.-
   Undecaprenylphosphate + UDP-L-Ara4FN ⇌ UDP + Undecaprenyl phosphate alpha-L-Ara4FN  (cytosol)

16. N-acetylmuramate 6-phosphate hydrolase, EC 4.2.1.126
   H2O + MurNAc 6-phosphate → D-Lactate + N-Acetyl-D-glucosamine 6-phosphate  (cytosol)

Subsystem: Amino sugar and nucleotide sugar metabolism